A KEGG organism pathway
Organism: Desulfitobacterium hafniense DCB-2 (Prokaryotes > Bacteria > Clostridia > Desulfitobacterium)
Genes are placed on KEGG's reference pathway by orthology. The organism may not use every step.

## Reactions
- L-Tyrosine => L-Tyrosyl-tRNA(Tyr). ATP + L-Tyrosine + tRNA(Tyr) <=> AMP + Diphosphate + L-Tyrosyl-tRNA(Tyr) (R02918, EC 6.1.1.1). Catalysed by tyrosyl-tRNA synthetase: Dhaf_0237, Dhaf_1546.
- L-Alanine => L-Alanyl-tRNA. ATP + L-Alanine + tRNA(Ala) <=> AMP + Diphosphate + L-Alanyl-tRNA (R03038, EC 6.1.1.7). Catalysed by alanyl-tRNA synthetase: Dhaf_3565.
- L-Arginine => L-Arginyl-tRNA(Arg). ATP + L-Arginine + tRNA(Arg) <=> AMP + Diphosphate + L-Arginyl-tRNA(Arg) (R03646, EC 6.1.1.19). Catalysed by arginyl-tRNA synthetase: Dhaf_4846.
- L-Asparagine => L-Asparaginyl-tRNA(Asn). ATP + L-Asparagine + tRNA(Asn) <=> AMP + Diphosphate + L-Asparaginyl-tRNA(Asn) (R03648, EC 6.1.1.22). Catalysed by asparaginyl-tRNA synthetase: Dhaf_4851.
- L-Asparaginyl-tRNA(Asn) => L-Aspartyl-tRNA(Asn). L-Asparaginyl-tRNA(Asn) + L-Glutamate + Orthophosphate + ADP <=> L-Aspartyl-tRNA(Asn) + L-Glutamine + ATP + H2O (R04212, EC 6.3.5.6). Catalysed by aspartyl-tRNA(Asn)/glutamyl-tRNA(Gln) amidotransferase subunit A: Dhaf_1519; aspartyl-tRNA(Asn)/glutamyl-tRNA(Gln) amidotransferase subunit B: Dhaf_1520, Dhaf_4622; aspartyl-tRNA(Asn)/glutamyl-tRNA(Gln) amidotransferase subunit C: Dhaf_1518, Dhaf_4624.
- L-Cysteine => L-Cysteinyl-tRNA(Cys). ATP + L-Cysteine + tRNA(Cys) <=> AMP + Diphosphate + L-Cysteinyl-tRNA(Cys) (R03650, EC 6.1.1.16). Catalysed by cysteinyl-tRNA synthetase: Dhaf_0398.
- L-Glutamate => L-Glutamyl-tRNA(Gln). ATP + L-Glutamate + tRNA(Gln) <=> AMP + Diphosphate + L-Glutamyl-tRNA(Gln) (R03651, EC 6.1.1.24). Catalysed by nondiscriminating glutamyl-tRNA synthetase: Dhaf_0396.
- L-Glutamine => Glutaminyl-tRNA. ATP + L-Glutamine + tRNA(Gln) <=> AMP + Diphosphate + Glutaminyl-tRNA (R03652, EC 6.1.1.18). Catalysed by glutaminyl-tRNA synthetase: Dhaf_4882.
- Glutaminyl-tRNA => L-Glutamyl-tRNA(Gln). Glutaminyl-tRNA + L-Glutamate + Orthophosphate + ADP <=> L-Glutamyl-tRNA(Gln) + L-Glutamine + ATP + H2O (R03905, EC 6.3.5.7). Catalysed by aspartyl-tRNA(Asn)/glutamyl-tRNA(Gln) amidotransferase subunit A: Dhaf_1519; aspartyl-tRNA(Asn)/glutamyl-tRNA(Gln) amidotransferase subunit B: Dhaf_1520, Dhaf_4622; aspartyl-tRNA(Asn)/glutamyl-tRNA(Gln) amidotransferase subunit C: Dhaf_1518, Dhaf_4624.
- Glycine => Glycyl-tRNA(Gly). ATP + Glycine + tRNA(Gly) <=> AMP + Diphosphate + Glycyl-tRNA(Gly) (R03654, EC 6.1.1.14). Catalysed by glycyl-tRNA synthetase alpha chain: Dhaf_4255; glycyl-tRNA synthetase beta chain: Dhaf_4254.
- L-Histidine => L-Histidyl-tRNA(His). ATP + L-Histidine + tRNA(His) <=> AMP + Diphosphate + L-Histidyl-tRNA(His) (R03655, EC 6.1.1.21). Catalysed by histidyl-tRNA synthetase: Dhaf_3587.
- L-Isoleucine => L-Isoleucyl-tRNA(Ile). ATP + L-Isoleucine + tRNA(Ile) <=> AMP + Diphosphate + L-Isoleucyl-tRNA(Ile) (R03656, EC 6.1.1.5). Catalysed by isoleucyl-tRNA synthetase: Dhaf_4041.
- L-Leucine => L-Leucyl-tRNA. ATP + L-Leucine + tRNA(Leu) <=> AMP + Diphosphate + L-Leucyl-tRNA (R03657, EC 6.1.1.4). Catalysed by leucyl-tRNA synthetase: Dhaf_4328.
- L-Lysine => L-Lysyl-tRNA. ATP + L-Lysine + tRNA(Lys) <=> AMP + Diphosphate + L-Lysyl-tRNA (R03658, EC 6.1.1.6). Catalysed by lysyl-tRNA synthetase, class II: Dhaf_0163.
- L-Methionine => L-Methionyl-tRNA. ATP + L-Methionine + tRNA(Met) <=> AMP + Diphosphate + L-Methionyl-tRNA (R03659, EC 6.1.1.10). Catalysed by methionyl-tRNA synthetase: Dhaf_0067.
- L-Methionyl-tRNA + 10-Formyltetrahydrofolate <=> Tetrahydrofolate + N-Formylmethionyl-tRNA (R03940, EC 2.1.2.9). Catalysed by methionyl-tRNA formyltransferase: Dhaf_3852.
- L-Phenylalanine => L-Phenylalanyl-tRNA(Phe). ATP + L-Phenylalanine + tRNA(Phe) <=> AMP + Diphosphate + L-Phenylalanyl-tRNA(Phe) (R03660, EC 6.1.1.20). Catalysed by phenylalanyl-tRNA synthetase alpha chain: Dhaf_0219; phenylalanyl-tRNA synthetase beta chain: Dhaf_0220.
- L-Proline => L-Prolyl-tRNA(Pro). ATP + L-Proline + tRNA(Pro) <=> AMP + Diphosphate + L-Prolyl-tRNA(Pro) (R03661, EC 6.1.1.15). Catalysed by prolyl-tRNA synthetase: Dhaf_3699.
- L-Serine => L-Seryl-tRNA(Ser). ATP + L-Serine + tRNA(Ser) <=> AMP + Diphosphate + L-Seryl-tRNA(Ser) (R03662, EC 6.1.1.11). Catalysed by seryl-tRNA synthetase: Dhaf_0008.
- L-Threonine => L-Threonyl-tRNA(Thr). ATP + L-Threonine + tRNA(Thr) <=> AMP + Diphosphate + L-Threonyl-tRNA(Thr) (R03663, EC 6.1.1.3). Catalysed by threonyl-tRNA synthetase: Dhaf_0185.
- L-Tryptophan => L-Tryptophanyl-tRNA(Trp). ATP + L-Tryptophan + tRNA(Trp) <=> AMP + Diphosphate + L-Tryptophanyl-tRNA(Trp) (R03664, EC 6.1.1.2). Catalysed by tryptophanyl-tRNA synthetase: Dhaf_2136, Dhaf_3426.
- L-Valine => L-Valyl-tRNA(Val). ATP + L-Valine + tRNA(Val) <=> AMP + Diphosphate + L-Valyl-tRNA(Val) (R03665, EC 6.1.1.9). Catalysed by valyl-tRNA synthetase: Dhaf_4361.
- L-Aspartate => L-Aspartyl-tRNA(Asp). tRNA(Asp) + L-Aspartate + ATP <=> L-Aspartyl-tRNA(Asp) + Diphosphate + AMP (R05577, EC 6.1.1.12). Catalysed by aspartyl-tRNA synthetase: Dhaf_3586.
- L-Glutamate => L-Glutamyl-tRNA(Glu). tRNA(Glu) + L-Glutamate + ATP <=> L-Glutamyl-tRNA(Glu) + Diphosphate + AMP (R05578, EC 6.1.1.24). Catalysed by nondiscriminating glutamyl-tRNA synthetase: Dhaf_0396.
- L-Serine => L-Seryl-tRNA(Sec). ATP + L-Serine + tRNA(Sec) <=> AMP + Diphosphate + L-Seryl-tRNA(Sec) (R08218, EC 6.1.1.11). Catalysed by seryl-tRNA synthetase: Dhaf_0008.
- L-Seryl-tRNA(Sec) => L-Selenocysteinyl-tRNA(Sec). L-Seryl-tRNA(Sec) + Selenophosphoric acid <=> L-Selenocysteinyl-tRNA(Sec) + Orthophosphate (R08219, EC 2.9.1.1). Catalysed by L-seryl-tRNA(Ser) seleniumtransferase: Dhaf_4267.

## Other genes on the map
- Dhaf_R0008: tRNA-Ala [K14218]
- Dhaf_R0019: tRNA-Ala [K14218]
- Dhaf_R0027: tRNA-Ala [K14218]
- Dhaf_R0028: tRNA-Ala [K14218]
- Dhaf_R0063: tRNA-Ala [K14218]
- Dhaf_R0072: tRNA-Ala [K14218]
- Dhaf_R0002: tRNA-Arg [K14219]
- Dhaf_R0038: tRNA-Arg [K14219]
- Dhaf_R0053: tRNA-Arg [K14219]
- Dhaf_R0069: tRNA-Arg [K14219]
- Dhaf_R0075: tRNA-Arg [K14219]
- Dhaf_R0088: tRNA-Arg [K14219]
- Dhaf_R0042: tRNA-Asn [K14220]
- Dhaf_R0057: tRNA-Asn [K14220]
- Dhaf_R0084: tRNA-Asn [K14220]
- Dhaf_R0012: tRNA-Asp [K14221]
- Dhaf_R0032: tRNA-Asp [K14221]
- Dhaf_R0047: tRNA-Asp [K14221]
- Dhaf_R0015: tRNA-Cys [K14222]
- Dhaf_R0035: tRNA-Gln [K14223]
- Dhaf_R0050: tRNA-Gln [K14223]
- Dhaf_R0030: tRNA-Glu [K14224]
- Dhaf_R0045: tRNA-Glu [K14224]
- Dhaf_R0082: tRNA-Glu [K14224]
- Dhaf_R0092: tRNA-Glu [K14224]
- Dhaf_R0014: tRNA-Gly [K14225]
- Dhaf_R0037: tRNA-Gly [K14225]
- Dhaf_R0044: tRNA-Gly [K14225]
- Dhaf_R0052: tRNA-Gly [K14225]
- Dhaf_R0059: tRNA-Gly [K14225]
- Dhaf_R0060: tRNA-Gly [K14225]
- Dhaf_R0074: tRNA-Gly [K14225]
- Dhaf_R0087: tRNA-His [K14226]
- Dhaf_R0007: tRNA-Ile [K14227]
- Dhaf_R0062: tRNA-Ile [K14227]
- Dhaf_R0016: tRNA-Leu [K14228]
- Dhaf_R0029: tRNA-Leu [K14228]
- Dhaf_R0040: tRNA-Leu [K14228]
- Dhaf_R0055: tRNA-Leu [K14228]
- Dhaf_R0076: tRNA-Leu [K14228]
- Dhaf_R0086: tRNA-Leu [K14228]
- Dhaf_R0026: tRNA-Lys [K14229]
- Dhaf_R0036: tRNA-Lys [K14229]
- Dhaf_R0051: tRNA-Lys [K14229]
- Dhaf_R0093: tRNA-Lys [K14229]
- Dhaf_R0023: tRNA-Met [K14230]
- Dhaf_R0034: tRNA-Met [K14230]
- Dhaf_R0043: tRNA-Met [K14230]
- Dhaf_R0049: tRNA-Met [K14230]
- Dhaf_R0058: tRNA-Met [K14230]
- Dhaf_R0083: tRNA-Met [K14230]
- Dhaf_R0013: tRNA-Phe [K14231]
- Dhaf_R0091: tRNA-Phe [K14231]
- Dhaf_R0066: tRNA-Pro [K14232]
- Dhaf_R0077: tRNA-Pro [K14232]
- Dhaf_R0089: tRNA-Pro [K14232]
- Dhaf_R0001: tRNA-Ser [K14233]
- Dhaf_R0003: tRNA-Ser [K14233]
- Dhaf_R0004: tRNA-Ser [K14233]
- Dhaf_R0041: tRNA-Ser [K14233]
- Dhaf_R0056: tRNA-Ser [K14233]
- Dhaf_R0024: tRNA-Thr [K14234]
- Dhaf_R0025: tRNA-Thr [K14234]
- Dhaf_R0039: tRNA-Thr [K14234]
- Dhaf_R0054: tRNA-Thr [K14234]
- Dhaf_R0067: tRNA-Trp [K14235]
- Dhaf_R0022: tRNA-Tyr [K14236]
- Dhaf_R0033: tRNA-Tyr [K14236]
- Dhaf_R0048: tRNA-Tyr [K14236]
- Dhaf_R0011: tRNA-Val [K14237]
- Dhaf_R0017: tRNA-Val [K14237]
- Dhaf_R0031: tRNA-Val [K14237]
- Dhaf_R0046: tRNA-Val [K14237]
- Dhaf_R0085: tRNA-Sec [K14238]

Name of this pathway: Aminoacyl-tRNA biosynthesis - Desulfitobacterium hafniense DCB-2
KEGG pathway dhd00970
Class: Genetic Information Processing > Translation
